L-lysine biosynthesis via DAP pathway in Amycolatopsis albispora

Class: Amino-acid biosynthesis. Proteins placed by automatic annotation (unreviewed entries).

Sub-pathway: (S)-tetrahydrodipicolinate from L-aspartate
Step 1 of 4: aspartate kinase (EC 2.7.2.4). Genes: A4R43_27335 (A0A344LCG9)
  L-aspartate + ATP = 4-phospho-L-aspartate + ADP [RHEA:23776]
Step 2 of 4: aspartate-semialdehyde dehydrogenase (EC 1.2.1.11). Genes: asd (A4R43_27330, A0A344LCG8)
  L-aspartate 4-semialdehyde + phosphate + NADP(+) = 4-phospho-L-aspartate + NADPH + H(+) [RHEA:24284]
Step 3 of 4: 4-hydroxy-tetrahydrodipicolinate synthase (EC 4.3.3.7). Genes: dapA (A4R43_13540, A0A344L5X0), dapA (A4R43_41240, A0A344LJ53)
  L-aspartate 4-semialdehyde + pyruvate = (2S,4S)-4-hydroxy-2,3,4,5-tetrahydrodipicolinate + H2O + H(+) [RHEA:34171]
Step 4 of 4: 4-hydroxy-tetrahydrodipicolinate reductase (EC 1.17.1.8). Genes: dapB (A4R43_41165, A0A344LJ38)
  (S)-2,3,4,5-tetrahydrodipicolinate + NADP(+) + H2O = (2S,4S)-4-hydroxy-2,3,4,5-tetrahydrodipicolinate + NADPH + H(+) [RHEA:35331]
  (S)-2,3,4,5-tetrahydrodipicolinate + NAD(+) + H2O = (2S,4S)-4-hydroxy-2,3,4,5-tetrahydrodipicolinate + NADH + H(+) [RHEA:35323]

Sub-pathway: LL-2,6-diaminopimelate from (S)-tetrahydrodipicolinate (succinylase route)
Step 1 of 3: 2,3,4,5-tetrahydropyridine-2,6-dicarboxylate N-succinyltransferase (EC 2.3.1.117). Genes: dapD (A4R43_35535, A0A344LGD1)
  (S)-2,3,4,5-tetrahydrodipicolinate + succinyl-CoA + H2O = (S)-2-succinylamino-6-oxoheptanedioate + CoA [RHEA:17325]

Sub-pathway: DL-2,6-diaminopimelate from LL-2,6-diaminopimelate
Step 1 of 1: diaminopimelate epimerase (EC 5.1.1.7). Genes: dapF (A4R43_16845, A0A344LKI4)
  (2S,6S)-2,6-diaminopimelate = meso-2,6-diaminopimelate [RHEA:15393]

Sub-pathway: L-lysine from DL-2,6-diaminopimelate
Step 1 of 1: diaminopimelate decarboxylase (EC 4.1.1.20). Genes: lysA (A4R43_22460, A0A344LA42), lysA (A4R43_32210, A0A344LER7)
  meso-2,6-diaminopimelate + H(+) = L-lysine + CO2 [RHEA:15101]
